Organism: Galdieria sulphuraria
Source: MapMan bin assignment (Mercator4 X4, Ensembl Plants 39)

Genes assigned to this bin (1):
- Gasu_16850 (MFS transporter, DHA1 family, tetracycline:hydrogen antiporter)

MapMan bin: Solute transport > carrier-mediated transport > MFS superfamily > DHA-1 family > putative metal cation transporter (TCR-type)
Identifier: 24.2.2.2.2
Parent bin: Solute transport > carrier-mediated transport > MFS superfamily > DHA-1 family
